# Oxidative phosphorylation - Halorientalis pallida MBLA0170
KEGG pathway hpal00190
Organism: Halorientalis pallida MBLA0170
Projected from a reference pathway through KEGG orthologs, so not all of it need apply to this organism.
Only part of this genome's gene assignments is listed here.
Class: Metabolism > Energy metabolism

[Reactions]
* Ubiquinone + NADH + H+ => Ubiquinol + NAD+. Ubiquinone + NADH + H+ + 4 H+ <=> Ubiquinol + NAD+ + 4 H+ (R11945, EC 7.1.1.2). Catalysed by NADH-quinone oxidoreductase subunit L: nuoL (ACOZ4N_08370).
